Organism: Brassica rapa
Source: MapMan bin assignment (PLAZA 5.0)

Dodecenoyl-CoA isomerase (4):
BraA02t06382Z, BraA04t16451Z, BraA08t33105Z, BraA09t36065Z

Dienoyl-CoA isomerase (1):
BraA09t37638Z

Dienoyl-CoA reductase (2):
BraA03t12936Z, BraA05t22470Z

Acyl-CoA thioesterase (2):
BraA07t30837Z, BraA07t31088Z

MapMan bin: Lipid metabolism > lipid degradation > fatty acid degradation > auxiliary degradation activities
Identifier: 5.7.3.5
Parent bin: Lipid metabolism > lipid degradation > fatty acid degradation
Child terms with annotated genes: Lipid metabolism > lipid degradation > fatty acid degradation > auxiliary degradation activities > dodecenoyl-CoA isomerase (4); Lipid metabolism > lipid degradation > fatty acid degradation > auxiliary degradation activities > dienoyl-CoA isomerase (1); Lipid metabolism > lipid degradation > fatty acid degradation > auxiliary degradation activities > dienoyl-CoA reductase (2); Lipid metabolism > lipid degradation > fatty acid degradation > auxiliary degradation activities > acyl-CoA thioesterase (2)
